Organism: Kordia algicida OT-1. Proteins placed by automatic annotation (unreviewed entries).

Sub-pathway: (S)-dihydroorotate from bicarbonate
Step 1 of 3: carbamoyl-phosphate synthase (glutamine-hydrolyzing) (EC 6.3.5.5); glutaminase (EC 3.5.1.2). Genes: carA (KAOT1_12047, A9DIP3)
  hydrogencarbonate + L-glutamine + 2 ATP + H2O = carbamoyl phosphate + L-glutamate + 2 ADP + phosphate + 2 H(+) [RHEA:18633]
  L-glutamine + H2O = L-glutamate + NH4(+) [RHEA:15889]
Step 2 of 3: aspartate carbamoyltransferase (EC 2.1.3.2). Genes: pyrB (KAOT1_09421, A9E3W6)
  carbamoyl phosphate + L-aspartate = N-carbamoyl-L-aspartate + phosphate + H(+) [RHEA:20013]

Sub-pathway: orotate from (S)-dihydroorotate (quinone route)
Step 1 of 1: dihydroorotate dehydrogenase (quinone) (EC 1.3.5.2). Genes: pyrD (KAOT1_07588, A9DXJ9)
  (S)-dihydroorotate + a quinone = orotate + a quinol [RHEA:30187]

Sub-pathway: UMP from orotate
Step 1 of 2: orotate phosphoribosyltransferase (EC 2.4.2.10). Genes: pyrE (KAOT1_22296, A9E1H5)
  orotidine 5'-phosphate + diphosphate = orotate + 5-phospho-alpha-D-ribose 1-diphosphate [RHEA:10380]
Step 2 of 2: orotidine-5'-phosphate decarboxylase (EC 4.1.1.23). Genes: pyrF (KAOT1_01260, A9E8U1)
  orotidine 5'-phosphate + H(+) = UMP + CO2 [RHEA:11596]

Pathway: UMP biosynthesis via de novo pathway (pyrimidine metabolism) in Kordia algicida OT-1.
